# ABC transporters - Thermus brockianus
KEGG pathway tbc02010
Organism: Thermus brockianus (Prokaryotes > Bacteria > Deinococcota > Thermus)
Derived from the reference map by orthology, which does not show that the pathway is active here.
Class: Environmental Information Processing > Membrane transport

[Interactions and regulation (reference wiring, genes placed by orthology)]
  Orthophosphate is linked to the complex of A0O31_01182 [pstB] + A0O31_01183 [pstA] + A0O31_01184 [pstC] + A0O31_01185 [pstS] (relation type not given).
  Tungstate is linked to the complex of A0O31_01087 [tupC] + A0O31_01086 [tupB] (relation type not given).
  Alkanesulfonate is linked to the complex of A0O31_02318 [ssuB] + ssuC + A0O31_02316 [ssuA] (relation type not given).
  Sodium cation is linked to the complex of A0O31_01174 [natA] + A0O31_01173 [natB] (relation type not given).
  Spermidine/Putrescine is linked to the complex of A0O31_01751 [potA] + A0O31_01752 [potB] + A0O31_01753 [potC] + potD (relation type not given).
  Thiamine is linked to the complex of A0O31_00610 [thiP] + A0O31_00609 [thiB] (relation type not given).
  Fe3+ is linked to the complex of A0O31_00900 [afuC]/A0O31_02482 [afuC] + A0O31_02524 [afuB]/A0O31_00899 [afuB]/A0O31_02483 [afuB] + A0O31_02522 [afuA] group (A0O31_02522 [afuA], A0O31_02523 [afuA], A0O31_00898 [afuA], A0O31_02484 [afuA]) (relation type not given).
  Molybdate is linked to the complex of A0O31_00340 [modC] + A0O31_00339 [modB] + A0O31_00338 [modA] (relation type not given).
  Lipoprotein is linked to the complex of A0O31_01916 [lolD] + A0O31_01448 [lolC_E_F]/A0O31_00129 [lolC_E_F] (relation type not given).
  Lipopolysaccharide is linked to the complex of A0O31_01770 [lptB] + A0O31_00172 [lptG] (relation type not given).
  Heme is linked to the complex of A0O31_00629 [ccmA] + A0O31_00628 [ccmB] + A0O31_00627 [ccmC] (relation type not given).
  Maltose/Maltodextrin is linked to A0O31_02170 [msmX] (relation type not given).
  Galactose oligosaccharide/Cyclomaltodextrin/Maltodextrin is linked to the complex of A0O31_02170 [msmX] + A0O31_01039 [ganQ] + A0O31_01038 [ganP] + A0O31_01037 [cycB] (relation type not given).
  L-Valine/L-Leucine/L-Isoleucine is linked to the complex of A0O31_01784 [livF] group (A0O31_01784 [livF], A0O31_00086 [livF], A0O31_00113 [livF], A0O31_00213 [livF], A0O31_02486 [livF], A0O31_00703 [livF]) + A0O31_00085 [livG] group (A0O31_00085 [livG], A0O31_00114 [livG], A0O31_00702 [livG], A0O31_00214 [livG], A0O31_01779 [livG], A0O31_02487 [livG]) + A0O31_01782 [livM] group (A0O31_01782 [livM], A0O31_00064 [livM], A0O31_00217 [livM], A0O31_02488 [livM], A0O31_00701 [livM]) + livH group (livH, A0O31_02489 [livH], A0O31_00065 [livH], A0O31_00084 [livH], A0O31_00700 [livH], A0O31_00212 [livH], A0O31_01781 [livH]) + A0O31_00066 [livK] group (A0O31_00066 [livK], A0O31_00083 [livK], A0O31_00116 [livK], A0O31_00699 [livK], A0O31_00211 [livK], A0O31_01783 [livK], A0O31_02490 [livK]) (relation type not given).
  Melibiose/Raffinose/Isomaltotriose is linked to the complex of A0O31_02170 [msmX] + A0O31_02350 [msmG] + A0O31_02349 [msmF] (relation type not given).
  Lactose/L-Arabinose is linked to the complex of A0O31_01572 [lacG] + A0O31_01571 [lacF] + A0O31_01570 [lacE] (relation type not given).
  Mannitol/D-Sorbitol is linked to A0O31_02170 [msmX] (relation type not given).
  Sucrose/Maltose/alpha,alpha-Trehalose is linked to A0O31_02170 [msmX] (relation type not given).
  alpha,alpha-Trehalose/Maltose is linked to the complex of A0O31_01081 [thuF] + A0O31_01082 [thuE] (relation type not given).
  Cellobiose is linked to A0O31_02170 [msmX] (relation type not given).
  alpha-1,5-L-Arabinobiose/alpha-1,5-L-Arabinotriose/alpha-1,5-L-Arabinotetraose is linked to A0O31_02170 [msmX] (relation type not given).
  Chitobiose is linked to A0O31_02170 [msmX] (relation type not given).
  Fe(III)hydroxamate is linked to A0O31_02366 [fhuD] (relation type not given).
  D-Glucose/D-Mannose is linked to the complex of A0O31_02170 [msmX] + A0O31_02064 [gtsC] + A0O31_02065 [gtsB] + A0O31_02066 [gtsA] (relation type not given).
  Adenosine/Inosine/Uridine is linked to the complex of A0O31_00464 [bmpA]/A0O31_00140 [bmpA] + A0O31_00141 [nupC] + A0O31_00143 [nupA]/A0O31_00465 [nupA] + A0O31_00142 [nupB] (relation type not given).
  Zinc cation is linked to the complex of A0O31_01785 [znuC] + A0O31_01786 [znuB] + A0O31_02516 [znuA]/A0O31_00028 [znuA] (relation type not given).
  D-Xylose is linked to the complex of A0O31_02353 [xylG] + xylH + xylF (relation type not given).
  Biotin is linked to A0O31_02201 [bioY] (relation type not given).
  Biotin is linked to A0O31_02201 [bioY] (relation type not given).
  sn-Glycerol 3-phosphate is linked to the complex of A0O31_02510 [ugpE]/A0O31_02520 [ugpE]/A0O31_02375 [ugpE] + A0O31_02509 [ugpA]/A0O31_02519 [ugpA]/A0O31_02376 [ugpA] + A0O31_02508 [ugpB] group (A0O31_02508 [ugpB], A0O31_02521 [ugpB], A0O31_01063 [ugpB], A0O31_02374 [ugpB], A0O31_01061 [ugpB], A0O31_01062 [ugpB]) (relation type not given).

[Genes]
  A0O31_01086: ABC transporter permease [K05773]
  A0O31_01087: ABC transporter ATP-binding protein [K06857; EC 7.3.2.6]
  A0O31_02316: alkanesulfonate transporter substrate-binding subunit [K15553]
  ssuC (A0O31_02317): Putative aliphatic sulfonates transport permease protein SsuC [K15554]
  A0O31_02318: iron ABC transporter ATP-binding protein [K15555; EC 7.6.2.14]
  A0O31_00338: molybdenum ABC transporter substrate-binding protein [K02020]
  A0O31_00339: molybdenum ABC transporter permease [K02018]
  A0O31_00340: ABC transporter ATP-binding protein [K02017; EC 7.3.2.5]
  A0O31_02522: iron ABC transporter substrate-binding protein [K02012]
  A0O31_02523: Bacterial extracellular solute-binding protein [K02012]
  A0O31_00898: iron ABC transporter substrate-binding protein [K02012]
  A0O31_02484: iron ABC transporter, periplasmic iron-binding protein [K02012]
  A0O31_02524: Binding-protein-dependent transport system inner membrane component [K02011]
  A0O31_00899: iron ABC transporter permease [K02011]
  A0O31_02483: putative iron ABC transporter, permease protein [K02011]
  A0O31_00900: iron ABC transporter ATP-binding protein [K02010; EC 7.2.2.7]
  A0O31_02482: ABC transporter, ATP-binding protein [K02010; EC 7.2.2.7]
  A0O31_00609: ABC transporter substrate-binding protein [K02064]
  A0O31_00610: ABC transporter permease [K02063]
  potD (A0O31_01754): Spermidine/putrescine-binding periplasmic protein [K11069]
  A0O31_01753: spermidine/putrescine ABC transporter permease [K11070]
  A0O31_01752: spermidine/putrescine ABC transporter permease [K11071]
  A0O31_01751: spermidine/putrescine ABC transporter ATP-binding protein [K11072; EC 7.6.2.11]
  A0O31_02170: sugar ABC transporter ATP-binding protein [K10112; EC 7.5.2.-]
  A0O31_01037: maltose ABC transporter substrate-binding protein [K15770]
  A0O31_01038: maltose ABC transporter permease [K15771]
  A0O31_01039: maltose ABC transporter permease [K15772]
  A0O31_02349: ABC transporter permease [K10118]
  A0O31_02350: sugar ABC transporter permease [K10119]
  A0O31_01570: sugar ABC transporter substrate-binding protein [K10188]
  A0O31_01571: ABC transporter permease [K10189]
  A0O31_01572: sugar ABC transporter permease [K10190]
  A0O31_01082: ABC transporter substrate-binding protein [K10236]
  A0O31_01081: ABC transporter permease [K10237]
  A0O31_00464: membrane lipoprotein [K07335]
  A0O31_00140: membrane lipoprotein [K07335]
  A0O31_00142: sugar ABC transporter permease [K23535]
  A0O31_00141: sugar ABC transporter permease [K23536]
  A0O31_00143: sugar ABC transporter ATP-binding protein [K23537]
  A0O31_00465: sugar ABC transporter ATP-binding protein [K23537]
  A0O31_02066: sugar ABC transporter substrate-binding protein [K17315]
  A0O31_02065: ABC transporter permease [K17316]
  A0O31_02064: sugar ABC transporter permease [K17317]
  xylF (A0O31_02351): D-xylose-binding periplasmic protein [K10543]
  xylH (A0O31_02352): Xylose transport system permease protein XylH [K10544]
  A0O31_02353: sugar ABC transporter ATP-binding protein [K10545; EC 7.5.2.10]
  A0O31_02508: sugar ABC transporter substrate-binding protein [K05813]
  A0O31_02521: glycerol-3-phosphate ABC transporter substrate-binding protein [K05813]
  A0O31_01063: glycerol-3-phosphate ABC transporter substrate-binding protein [K05813]
  A0O31_02374: glycerol-3-phosphate ABC transporter substrate-binding protein [K05813]
  A0O31_01061: sugar ABC transporter substrate-binding protein [K05813]
  A0O31_01062: sugar ABC transporter substrate-binding protein [K05813]
  A0O31_02509: sugar ABC transporter permease [K05814]
  A0O31_02519: ABC transporter permease [K05814]
  A0O31_02376: ABC transporter permease [K05814]
  A0O31_02510: sugar ABC transporter permease [K05815]
  A0O31_02520: sugar ABC transporter permease [K05815]
  A0O31_02375: sugar ABC transporter permease [K05815]
  A0O31_01185: phosphate ABC transporter substrate-binding protein [K02040]
  A0O31_01184: phosphate ABC transporter permease [K02037]
  A0O31_01183: phosphate ABC transporter permease [K02038]
  A0O31_01182: phosphate ABC transporter ATP-binding protein [K02036; EC 7.3.2.1]
  A0O31_00066: Receptor family ligand binding region [K01999]
  A0O31_00083: branched-chain amino acid ABC transporter substrate-binding protein [K01999]
  A0O31_00116: branched-chain amino acid ABC transporter substrate-binding protein [K01999]
  A0O31_00699: branched-chain amino acid ABC transporter substrate-binding protein [K01999]
  A0O31_00211: branched-chain amino acid ABC transporter substrate-binding protein [K01999]
  A0O31_01783: branched-chain amino acid ABC transporter substrate-binding protein [K01999]
  A0O31_02490: branched-chain amino acid ABC transporter substrate-binding protein [K01999]
  A0O31_02489: branched-chain amino acid ABC transporter permease [K01997]
  A0O31_00065: branched-chain amino acid ABC transporter permease [K01997]
  A0O31_00084: branched-chain amino acid ABC transporter permease [K01997]
  livH (A0O31_00115): High-affinity branched-chain amino acid transport system permease protein LivH [K01997]
  A0O31_00700: branched-chain amino acid ABC transporter permease [K01997]
  A0O31_00212: branched-chain amino acid ABC transporter permease [K01997]
  A0O31_01781: branched-chain amino acid ABC transporter permease [K01997]
  A0O31_00085: branched-chain amino acid ABC transporter ATP-binding protein [K01995]
  A0O31_00114: branched-chain amino acid ABC transporter ATP-binding protein [K01995]
  A0O31_01782: branched-chain amino acid ABC transporter permease [K01998]
  A0O31_00064: branched-chain amino acid ABC transporter permease [K01998]
  A0O31_00217: branched-chain amino acid ABC transporter permease [K01998]
  A0O31_02488: branched-chain amino acid ABC transporter permease [K01998]
  A0O31_00701: branched-chain amino acid ABC transporter permease [K01998]
  A0O31_00702: branched-chain amino acid ABC transporter ATP-binding protein [K01995]
  A0O31_00214: branched-chain amino acid ABC transporter ATP-binding protein [K01995]
  A0O31_01779: branched-chain amino acid transporter ATP-binding protein [K01995]
  A0O31_02487: branched-chain amino acid ABC transporter ATP-binding protein [K01995]
  A0O31_01784: branched-chain amino acid ABC transporter ATP-binding protein [K01996]
  A0O31_00086: branched-chain amino acid ABC transporter ATP-binding protein [K01996]
  A0O31_00113: branched-chain amino acid ABC transporter ATP-binding protein [K01996]
  A0O31_00213: branched-chain amino acid ABC transport ATP-binding protein [K01996]
  A0O31_02486: branched-chain amino acid ABC transporter ATP-binding protein [K01996]
  A0O31_00703: branched-chain amino acid ABC transporter ATP-binding protein [K01996]
  A0O31_02366: ABC transporter, periplasmic solute-binding protein-related protein [K23227]
  A0O31_02516: ABC transporter substrate-binding protein [K09815]
  A0O31_00028: ABC transporter substrate-binding protein [K09815]
  A0O31_01786: Mn2+/Zn2+ ABC transporter permease [K09816]
  A0O31_01785: Mn2+/Zn2+ ABC transporter ATP-binding protein [K09817; EC 7.2.2.20]
  A0O31_02201: biotin biosynthesis protein BioY [K03523]
  A0O31_01173: sodium ABC transporter permease NatB [K09696]
  A0O31_01174: sodium ABC transporter ATP-binding protein NatA [K09697; EC 7.2.2.4]
  A0O31_01448: lipoprotein releasing system transmembrane protein [K09808]
  A0O31_00129: ABC transporter permease [K09808]
  A0O31_01916: ABC transporter ATP-binding protein [K09810; EC 7.6.2.-]
  A0O31_00627: cytochrome C biogenesis heme exporter protein [K02195]
  A0O31_00628: cytochrome C biogenesis heme exporter protein B [K02194]
  A0O31_00629: ABC transporter ATP-binding protein [K02193; EC 7.6.2.5]
  A0O31_00172: putative permease YjgP/YjgQ family protein [K11720]
  A0O31_01770: ABC transporter ATP-binding protein [K06861; EC 7.5.2.5]
  A0O31_00448: cell division protein FtsX [K09811]
  A0O31_00451: cell-division ATP-binding protein FtsE [K09812]
  A0O31_00711: ABC transporter ATP-binding protein [K18889]
  A0O31_00710: ABC transporter ATP-binding protein [K18890]
